# p53 signaling pathway - Pterocles gutturalis (yellow-throated sandgrouse)
KEGG pathway pguu04115
Organism: Pterocles gutturalis (yellow-throated sandgrouse) (Eukaryotes > Animals > Birds > other Neoaves)
Genes are placed on KEGG's reference pathway by orthology. The organism may not use every step.
Class: Cellular Processes > Cell growth and death

p53 activation is induced by a number of stress signals, including DNA damage, oxidative stress and activated oncogenes. The p53 protein is employed as a transcriptional activator of p53-regulated genes. This results in three major outputs; cell cycle arrest, cellular senescence or apoptosis. Other p53-regulated gene functions communicate with adjacent cells, repair the damaged DNA or set up positive and negative feedback loops that enhance or attenuate the functions of the p53 protein and integrate these stress responses with other signal transduction pathways.

Interactions and regulation (reference wiring, genes placed by orthology):
Key: -> activation, -| inhibition, => induced expression, =| repressed expression, --- binding, -+- dissociation, ..> indirect effect, -/- lost interaction, ... state change.
104471330 [CDKN1A]/104471596 [CDKN1A] -| the complex of 104466740 [CDK6] + CCND1/104469033 [CCND2]/104466361 [CCND3]; CCNE1/CCNE2
SFN -| the complex of CDK1 + CCNB1/CCNB2
ATM -> CHEK2 (phosphorylation)
ATR -> CHEK1 (phosphorylation)
GADD45G -| the complex of CDK1 + CCNB1/CCNB2
CASP8/104459593 [CASP8] -> CASP3
SIAH1 ..> 104462236 [CYC]
104462236 [CYC] -> CASP9
CASP9 -> CASP3
104458089 [BID] ..> 104462236 [CYC]
APAF1 -> CASP9
MDM4 -> MDM2
IGFBP3 -| IGF1

Genes:
ATM (104472473): serine-protein kinase ATM [K04728; EC 2.7.11.1]
CHEK2 (104458250): serine/threonine-protein kinase Chk2 [K06641; EC 2.7.11.1]
ATR (104469768): serine/threonine-protein kinase ATR [K06640; EC 2.7.11.1]
CHEK1 (104464013): LOW QUALITY PROTEIN: serine/threonine-protein kinase Chk1 [K02216; EC 2.7.11.1]
GORAB (104461357): LOW QUALITY PROTEIN: RAB6-interacting golgin [K19748]
MDM2 (104471927): E3 ubiquitin-protein ligase Mdm2 isoform X1 [K06643; EC 2.3.2.27]
MDM4 (104463855): LOW QUALITY PROTEIN: protein Mdm4 [K10127]
104471330: cyclin-dependent kinase inhibitor 1-like [K06625]
104471596: cyclin-dependent kinase inhibitor 1-like [K06625]
CCND1 (104471418): G1/S-specific cyclin-D1 [K04503]
104469033: G1/S-specific cyclin-D2 [K10151]
104466361: G1/S-specific cyclin-D3-like [K10152]
104466740: cyclin-dependent kinase 6-like [K02091; EC 2.7.11.22]
CCNE1 (104458976): G1/S-specific cyclin-E1 [K06626]
CCNE2 (104469670): G1/S-specific cyclin-E2 [K06626]
SFN (104459670): 14-3-3 protein sigma [K06644]
CCNB1 (104471056): LOW QUALITY PROTEIN: G2/mitotic-specific cyclin-B1 [K05868]
CCNB2 (104457876): G2/mitotic-specific cyclin-B2 [K21770]
CDK1 (104462135): cyclin-dependent kinase 1 [K02087; EC 2.7.11.22, 2.7.11.23]
GADD45G (104464244): growth arrest and DNA damage-inducible protein GADD45 gamma [K04402]
GTSE1 (104459717): G2 and S phase-expressed protein 1 [K10129]
104467542: tumor necrosis factor receptor superfamily member 6-like [K04390]
PIDD1 (104469771): p53-induced death domain-containing protein 1 [K10130]
104459593: caspase-8-like [K04398; EC 3.4.22.61]
CASP8 (104467331): caspase-8 [K04398; EC 3.4.22.61]
104458089: BH3-interacting domain death agonist-like [K04726]
BCL2L1 (104468903): bcl-2-like protein 1 [K04570]
104471887: apoptosis regulator Bcl-2-like [K02161]
TP53I3 (104467768): quinone oxidoreductase PIG3 [K10133; EC 1.6.5.5]
EI24 (104458990): etoposide-induced protein 2.4 homolog [K10134]
SHISA5 (104458277): protein shisa-5 [K10135]
104468059: p53 apoptosis effector related to PMP-22-like [K10136]
104468060: p53 apoptosis effector related to PMP-22-like [K10136]
ZMAT3 (104465665): zinc finger matrin-type protein 3 [K10137]
SIAH1 (104464473): E3 ubiquitin-protein ligase SIAH1 [K04506; EC 2.3.2.27]
104462236: cytochrome c [K08738]
APAF1 (104457451): apoptotic protease-activating factor 1 [K02084]
CASP9 (104470238): LOW QUALITY PROTEIN: caspase-9 [K04399; EC 3.4.22.62]
CASP3 (104466977): caspase-3 [K02187; EC 3.4.22.56]
AIFM2 (104464409): apoptosis-inducing factor 2 [K22745]
IGFBP3 (104470206): insulin-like growth factor-binding protein 3 [K10138]
IGF1 (104463631): insulin-like growth factor I [K05459]
CD82 (104459845): CD82 antigen [K06509]
THBS1 (104458950): thrombospondin-1 [K16857]
SERPINB5 (104462241): serpin B5 [K10139]
DDB2 (104465277): DNA damage-binding protein 2 [K10140]
104461824: ribonucleoside-diphosphate reductase subunit M2 B [K10808; EC 1.17.4.1]
104468709: LOW QUALITY PROTEIN: ribonucleoside-diphosphate reductase subunit M2-like [K10808; EC 1.17.4.1]
SESN1 (104459142): sestrin-1 [K10141]
104465825: sestrin-1-like [K10141]
SESN3 (104466849): sestrin-3 [K10141]
PTEN (104463946): phosphatidylinositol 3,4,5-trisphosphate 3-phosphatase and dual-specificity protein phosphatase PTEN [K01110; EC 3.1.3.16, 3.1.3.48, 3.1.3.67]
104460800: LOW QUALITY PROTEIN: tuberin-like [K07207]
STEAP3 (104458977): metalloreductase STEAP3 isoform X1 [K10142; EC 1.16.1.-]
COP1 (104468416): E3 ubiquitin-protein ligase RFWD2 [K10143; EC 2.3.2.27]
RCHY1 (104471795): RING finger and CHY zinc finger domain-containing protein 1 [K10144; EC 2.3.2.27]
CCNG1 (104459146): cyclin-G1 [K10145]
CCNG2 (104459811): cyclin-G2 [K10146]
PPM1D (104467921): protein phosphatase 1D [K10147; EC 3.1.3.16]
